Organism: Trochodendron aralioides
Source: MapMan bin assignment (PLAZA 5.0)

Subgroup 1 (3):
TAR369G0872 TAR383G0544 TAR626G1835

MapMan bin: Lipid metabolism > glycerolipid biosynthesis > triacylglycerol > phospholipid:diacylglycerol acyltransferase activities
Identifier: 5.2.3.2
Parent bin: Lipid metabolism > glycerolipid biosynthesis > triacylglycerol
Child terms with annotated genes: Lipid metabolism > glycerolipid biosynthesis > triacylglycerol > phospholipid:diacylglycerol acyltransferase activities > phospholipid:diacylglycerol acyltransferase (PDAT) (3)
